# Peroxisome - Burkholderia plantarii ATCC 43733
KEGG pathway bpla04146
Organism: Burkholderia plantarii ATCC 43733 (Prokaryotes > Bacteria > Betaproteobacteria > Burkholderia)
The steps and any description are KEGG's general ones. This genome's genes are matched to them by orthology.
Class: Cellular Processes > Transport and catabolism

Genes
  bpln_1p1390: alpha-methylacyl-CoA racemase [K01796; EC 5.1.99.4]
  bpln_2g28550: L-carnitine dehydratase/bile acid-inducible protein F [K01796; EC 5.1.99.4]
  bpln_1g17960: acyl-CoA oxidase [K00232; EC 1.3.3.6]
  bpln_1g04230: Long-chain-fatty-acid--CoA ligase [K01897; EC 6.2.1.3]
  bpln_1g16140: AMP-dependent synthetase and ligase [K01897; EC 6.2.1.3]
  bpln_1g18910: AMP-dependent synthetase and ligase [K01897; EC 6.2.1.3]
  bpln_1g29680: AMP-binding domain-containing protein [K01897; EC 6.2.1.3]
  bpln_2g00920: AMP-binding protein [K01897; EC 6.2.1.3]
  bpln_2g12780: AMP-dependent synthetase and ligase [K01897; EC 6.2.1.3]
  bpln_1g12340: aminotransferase class-V [K00830; EC 2.6.1.44, 2.6.1.45, 2.6.1.51]
  bpln_1g29350: Isocitrate dehydrogenase, NADP-dependent [K00031; EC 1.1.1.42]
  bpln_1g29360: Isocitrate dehydrogenase, NADP-dependent [K00031; EC 1.1.1.42]
  bpln_1g33350: Hydroxymethylglutaryl-CoA lyase [K01640; EC 4.1.3.4]
  bpln_2g10840: pyruvate carboxyltransferase [K01640; EC 4.1.3.4]
  bpln_1g00060: Catalase [K03781; EC 1.11.1.6]
  bpln_1g05850: catalase [K03781; EC 1.11.1.6]
  bpln_1g10810: catalase [K03781; EC 1.11.1.6]
  bpln_1g14090: Catalase [K03781; EC 1.11.1.6]
  bpln_2g02210: catalase [K03781; EC 1.11.1.6]
  bpln_2g03450: putative catalase [K03781; EC 1.11.1.6]
  bpln_2g27070: Catalase [K03781; EC 1.11.1.6]
  bpln_2g27720: Catalase [K03781; EC 1.11.1.6]
  bpln_1g28540: Superoxide dismutase, Cu-Zn [K04565; EC 1.15.1.1]
  bpln_1g12250: putative superoxide dismutase [K04564; EC 1.15.1.1]
  bpln_1g29520: Superoxide dismutase [K04564; EC 1.15.1.1]
